Organism: Homo sapiens

Predicted complexes listed under this subunit:
1. [this subunit], TAS2R19 [hu.MAP3]
2. [this subunit], CCR6, TAS2R19 [hu.MAP3]

Subunit: ABCB1